A KEGG organism pathway
Organism: Haliangium ochraceum (Prokaryotes > Bacteria > Myxococcota > Haliangium)
Genes are placed on KEGG's reference pathway by orthology. The organism may not use every step.

## Genes
  Hoch_0115: 5-formyltetrahydrofolate cyclo-ligase [K01934; EC 6.3.3.2]
  Hoch_5413: Dihydrofolate reductase [K00287; EC 1.5.1.3]
  Hoch_3769: Glycine hydroxymethyltransferase [K00600; EC 2.1.2.1]
  Hoch_5412: thymidylate synthase [K00560; EC 2.1.1.45]
  Hoch_5287: methionine synthase [K00548; EC 2.1.1.13]

The pathway described above: Folate transport and metabolism - Haliangium ochraceum
KEGG pathway hoh04981
Class: Organismal Systems > Digestive system
